Organism: Metarhizium brunneum. Proteins placed by automatic annotation (unreviewed entries).

Sub-pathway: L-glutamate 5-semialdehyde from L-glutamate
Step 2 of 2: glutamate-5-semialdehyde dehydrogenase (EC 1.2.1.41). Genes: G6M90_00g076120 (A0A7D5Z3S1)
  L-glutamate 5-semialdehyde + phosphate + NADP(+) = L-glutamyl 5-phosphate + NADPH + H(+) [RHEA:19541]

Sub-pathway: L-glutamate 5-semialdehyde from L-ornithine
Step 1 of 1: ornithine aminotransferase (EC 2.6.1.13). Genes: otaA_0 (G6M90_00g056140, A0A7D5YRT0), otaA_1 (G6M90_00g087070, A0A7D5Z5N1)
  a 2-oxocarboxylate + L-ornithine = L-glutamate 5-semialdehyde + an L-alpha-amino acid [RHEA:13877]

Sub-pathway: L-proline from L-glutamate 5-semialdehyde
Step 1 of 1: pyrroline-5-carboxylate reductase (EC 1.5.1.2). Genes: P5CR_0 (G6M90_00g015070, A0A7D5YNL4)
  L-proline + NADP(+) = (S)-1-pyrroline-5-carboxylate + NADPH + 2 H(+) [RHEA:14109]

Pathway: L-proline biosynthesis (amino-acid biosynthesis) in Metarhizium brunneum.
